Phosphatidylethanolamine biosynthesis in Pleomorphomonas carboxyditropha

Class: Phospholipid metabolism. Proteins placed by automatic annotation (unreviewed entries).

Sub-pathway: phosphatidylethanolamine from CDP-diacylglycerol
Step 2 of 2: phosphatidylserine decarboxylase (EC 4.1.1.65). Genes: psd (CJ014_02785, A0A2G9X232)
  a 1,2-diacyl-sn-glycero-3-phospho-L-serine + H(+) = a 1,2-diacyl-sn-glycero-3-phosphoethanolamine + CO2 [RHEA:20828]
